1,2-propanediol degradation in Petrotoga sibirica

Class: Polyol metabolism. Proteins placed by automatic annotation (unreviewed entries).

Member: phosphate propanoyltransferase (EC 2.3.1.222). Genes: C8D74_1018 (A0A4R8F554)
  propanoyl-CoA + phosphate = propanoyl phosphate + CoA [RHEA:28046]
